Propanoyl-CoA degradation in Mesorhizobium tamadayense

Class: Metabolic intermediate metabolism. Proteins placed by automatic annotation (unreviewed entries).

Sub-pathway: succinyl-CoA from propanoyl-CoA
Step 1 of 3: propionyl-CoA carboxylase (EC 6.4.1.3). Genes: EH240_22820 (A0A3P3FCT3)
  propanoyl-CoA + hydrogencarbonate + ATP = (S)-methylmalonyl-CoA + ADP + phosphate + H(+) [RHEA:23720]
